Organism: Aurantiacibacter atlanticus. Proteins placed by automatic annotation (unreviewed entries).

Member: D-alanine--D-alanine ligase (EC 6.3.2.4). Genes: ddl (CP97_12085, A0A0H4VE48)
  2 D-alanine + ATP = D-alanyl-D-alanine + ADP + phosphate + H(+) [RHEA:11224]
Member: UDP-N-acetylmuramate dehydrogenase (EC 1.3.1.98). Genes: murB (CP97_12090, A0A0H4VK97)
  UDP-N-acetyl-alpha-D-muramate + NADP(+) = UDP-N-acetyl-3-O-(1-carboxyvinyl)-alpha-D-glucosamine + NADPH + H(+) [RHEA:12248]
Member: glutamate racemase (EC 5.1.1.3). Genes: murI (CP97_08955, A0A0H4VY96)
  L-glutamate = D-glutamate [RHEA:12813]
Member: UDP-N-acetylmuramoyl-L-alanine--D-glutamate ligase (EC 6.3.2.9). Genes: murD (CP97_12110, A0A0H4VZK9)
  UDP-N-acetyl-alpha-D-muramoyl-L-alanine + D-glutamate + ATP = UDP-N-acetyl-alpha-D-muramoyl-L-alanyl-D-glutamate + ADP + phosphate + H(+) [RHEA:16429]
Member: UDP-N-acetylmuramate--L-alanine ligase (EC 6.3.2.8). Genes: murC (CP97_12095, A0A0H4VI64)
  UDP-N-acetyl-alpha-D-muramate + L-alanine + ATP = UDP-N-acetyl-alpha-D-muramoyl-L-alanine + ADP + phosphate + H(+) [RHEA:23372]
Member: UDP-N-acetylmuramoyl-L-alanyl-D-glutamate--2,6-diaminopimelate ligase (EC 6.3.2.13). Genes: murE (CP97_12125, A0A0H4VI68)
  UDP-N-acetyl-alpha-D-muramoyl-L-alanyl-D-glutamate + meso-2,6-diaminopimelate + ATP = UDP-N-acetyl-alpha-D-muramoyl-L-alanyl-gamma-D-glutamyl-meso-2,6-diaminopimelate + ADP + phosphate + H(+) [RHEA:23676]
Member: peptidoglycan glycosyltransferase (EC 2.4.99.28). Genes: CP97_03635 (A0A0H4V9N2), CP97_09445 (A0A0H4VGJ4), mrdB (CP97_10255, A0A0H4VH01), mtgA (CP97_12590, A0A0H4VIF4), CP97_14785 (A0A161I487)
  [GlcNAc-(1->4)-Mur2Ac(oyl-L-Ala-gamma-D-Glu-L-Lys-D-Ala-D-Ala)](n)-di-trans,octa-cis-undecaprenyl diphosphate + beta-D-GlcNAc-(1->4)-Mur2Ac(oyl-L-Ala-gamma-D-Glu-L-Lys-D-Ala-D-Ala)-di-trans,octa-cis-undecaprenyl diphosphate = [GlcNAc-(1->4)-Mur2Ac(oyl-L-Ala-gamma-D-Glu-L-Lys-D-Ala-D-Ala)](n+1)-di-trans,octa-cis-undecaprenyl diphosphate + di-trans,octa-cis-undecaprenyl diphosphate + H(+) [RHEA:23708]
Member: UDP-N-acetylmuramoyl-tripeptide--D-alanyl-D-alanine ligase (EC 6.3.2.10). Genes: murF (CP97_12120, A0A0H4VE53)
  D-alanyl-D-alanine + UDP-N-acetyl-alpha-D-muramoyl-L-alanyl-gamma-D-glutamyl-meso-2,6-diaminopimelate + ATP = UDP-N-acetyl-alpha-D-muramoyl-L-alanyl-gamma-D-glutamyl-meso-2,6-diaminopimeloyl-D-alanyl-D-alanine + ADP + phosphate + H(+) [RHEA:28374]
Member: phospho-N-acetylmuramoyl-pentapeptide-transferase (EC 2.7.8.13). Genes: mraY (CP97_12115, A0A0H4VI56)
  UDP-N-acetyl-alpha-D-muramoyl-L-alanyl-gamma-D-glutamyl-meso-2,6-diaminopimeloyl-D-alanyl-D-alanine + di-trans,octa-cis-undecaprenyl phosphate = di-trans,octa-cis-undecaprenyl diphospho-N-acetyl-alpha-D-muramoyl-L-alanyl-D-glutamyl-meso-2,6-diaminopimeloyl-D-alanyl-D-alanine + UMP [RHEA:28386]
Member: undecaprenyldiphospho-muramoylpentapeptide beta-N-acetylglucosaminyltransferase (EC 2.4.1.227). Genes: murG (CP97_12100, A0A0H4VD26)
  di-trans,octa-cis-undecaprenyl diphospho-N-acetyl-alpha-D-muramoyl-L-alanyl-D-glutamyl-meso-2,6-diaminopimeloyl-D-alanyl-D-alanine + UDP-N-acetyl-alpha-D-glucosamine = di-trans,octa-cis-undecaprenyl diphospho-[N-acetyl-alpha-D-glucosaminyl-(1->4)]-N-acetyl-alpha-D-muramoyl-L-alanyl-D-glutamyl-meso-2,6-diaminopimeloyl-D-alanyl-D-alanine + UDP + H(+) [RHEA:31227]
Other members. Genes: murJ (CP97_04200, A0A0H4VE94), CP97_14465 (A0A0H4VGH4), CP97_10105 (A0A0H4VHF2), CP97_08270 (A0A0H4VY03), CP97_04285 (A0A0H4W0W9), CP97_14662 (A0A168M0F4)

Pathway: peptidoglycan biosynthesis (cell wall biogenesis) in Aurantiacibacter atlanticus.
